Ectoine biosynthesis in Gordonia hirsuta DSM 44140 = NBRC 16056

Class: Amine and polyamine biosynthesis. Proteins placed by automatic annotation (unreviewed entries).

Sub-pathway: L-ectoine from L-aspartate 4-semialdehyde
Step 1 of 3: diaminobutyrate--2-oxoglutarate transaminase (EC 2.6.1.76). Genes: ectB (GOHSU_54_00090, L7LDJ5)
  L-2,4-diaminobutanoate + 2-oxoglutarate = L-aspartate 4-semialdehyde + L-glutamate [RHEA:11160]
Step 2 of 3: diaminobutyrate acetyltransferase (EC 2.3.1.178). Genes: ectA (GOHSU_54_00100, L7LFH2)
  L-2,4-diaminobutanoate + acetyl-CoA = (2S)-4-acetamido-2-aminobutanoate + CoA + H(+) [RHEA:16901]
Step 3 of 3: ectoine synthase (EC 4.2.1.108). Genes: ectC (GOHSU_54_00080, L7LCH7)
  (2S)-4-acetamido-2-aminobutanoate = L-ectoine + H2O [RHEA:17281]
